Pinene, camphor and geraniol degradation - Streptomyces kanamyceticus
KEGG pathway ska00907
Organism: Streptomyces kanamyceticus (Prokaryotes > Bacteria > Actinomycetota > Streptomyces)
Genes are placed on KEGG's reference pathway by orthology. The organism may not use every step.
Class: Metabolism > Metabolism of terpenoids and polyketides

## Reactions
  3-Hydroxy-3-(4-methylpent-3-en-1-yl)glutaryl-CoA => 7-Methyl-3-oxo-6-octenoyl-CoA. 3-Hydroxy-3-(4-methylpent-3-en-1-yl)glutaryl-CoA <=> 7-Methyl-3-oxo-6-octenoyl-CoA + Acetate (R08090, EC 4.1.3.4). Catalysed by hydroxymethylglutaryl-CoA lyase: CP970_27955.
  7-Methyl-3-oxo-6-octenoyl-CoA => 5-Methylhex-4-enoyl-CoA. 7-Methyl-3-oxo-6-octenoyl-CoA + CoA <=> 5-Methylhex-4-enoyl-CoA + Acetyl-CoA (R08091, EC 2.3.1.16). Catalysed by acetyl-CoA acyltransferase: CP970_04915, CP970_10045, CP970_30580, CP970_30715, CP970_37545.
  (2E)-5-Methylhexa-2,4-dienoyl-CoA => 3-Hydroxy-5-methylhex-4-enoyl-CoA. (2E)-5-Methylhexa-2,4-dienoyl-CoA + H2O <=> 3-Hydroxy-5-methylhex-4-enoyl-CoA (R08093, EC 4.2.1.17). Catalysed by enoyl-CoA hydratase: CP970_01505, CP970_13090; 3-hydroxyacyl-CoA dehydrogenase / enoyl-CoA hydratase / 3-hydroxybutyryl-CoA epimerase: CP970_04590.
  3-Hydroxy-5-methylhex-4-enoyl-CoA => 5-Methyl-3-oxo-4-hexenoyl-CoA. 3-Hydroxy-5-methylhex-4-enoyl-CoA + NAD+ <=> 5-Methyl-3-oxo-4-hexenoyl-CoA + NADH + H+ (R08094, EC 1.1.1.35). Catalysed by 3-hydroxyacyl-CoA dehydrogenase / enoyl-CoA hydratase / 3-hydroxybutyryl-CoA epimerase: CP970_04590.
  5-Methyl-3-oxo-4-hexenoyl-CoA => 3-Methylcrotonyl-CoA. 5-Methyl-3-oxo-4-hexenoyl-CoA + CoA <=> 3-Methylcrotonyl-CoA + Acetyl-CoA (R08095, EC 2.3.1.16). Catalysed by acetyl-CoA acyltransferase: CP970_04915, CP970_10045, CP970_30580, CP970_30715, CP970_37545.
  cis-2-Methyl-5-isopropylhexa-2,5-dienoyl-CoA => 3-Hydroxy-2,6-dimethyl-5-methylene-heptanoyl-CoA. cis-2-Methyl-5-isopropylhexa-2,5-dienoyl-CoA + H2O <=> 3-Hydroxy-2,6-dimethyl-5-methylene-heptanoyl-CoA (R06411, EC 4.2.1.17). Catalysed by enoyl-CoA hydratase: CP970_01505, CP970_13090; 3-hydroxyacyl-CoA dehydrogenase / enoyl-CoA hydratase / 3-hydroxybutyryl-CoA epimerase: CP970_04590.
  trans-2-Methyl-5-isopropylhexa-2,5-dienoyl-CoA => 3-Hydroxy-2,6-dimethyl-5-methylene-heptanoyl-CoA. trans-2-Methyl-5-isopropylhexa-2,5-dienoyl-CoA + H2O <=> 3-Hydroxy-2,6-dimethyl-5-methylene-heptanoyl-CoA (R06412, EC 4.2.1.17). Catalysed by enoyl-CoA hydratase: CP970_01505, CP970_13090; 3-hydroxyacyl-CoA dehydrogenase / enoyl-CoA hydratase / 3-hydroxybutyryl-CoA epimerase: CP970_04590.
